# Cell cycle organisation > germline development > embryogenesis

Organism: Populus trichocarpa
Source: MapMan bin assignment (PLAZA 5.0)

Cell cycle organisation > germline development > embryogenesis > regulatory factor (GEX1) (1):
LOC18106574

Cell cycle organisation > germline development > embryogenesis > regulatory factor (GEX3) (1):
LOC7494554

Cell cycle organisation > germline development > embryogenesis > regulatory factor (GCD1) (1):
LOC7491725

Cell cycle organisation > germline development > embryogenesis > E3 ubiquitin protein ligase (RHF) (5):
LOC7459040, LOC7471500, LOC7479486, LOC7486664, LOC7488073

Identifier: 13.7.4
Parent bin: Cell cycle organisation > germline development
Child terms with annotated genes: Cell cycle organisation > germline development > embryogenesis > regulatory factor (GEX1) (1); Cell cycle organisation > germline development > embryogenesis > regulatory factor (GEX3) (1); Cell cycle organisation > germline development > embryogenesis > regulatory factor (GCD1) (1); Cell cycle organisation > germline development > embryogenesis > E3 ubiquitin protein ligase (RHF) (5)
